Chorismate biosynthesis in Catonella morbi ATCC 51271

Class: Metabolic intermediate biosynthesis. Proteins placed by automatic annotation (unreviewed entries).

Sub-pathway: chorismate from D-erythrose 4-phosphate and phosphoenolpyruvate
Step 1 of 7: 3-deoxy-7-phosphoheptulonate synthase (EC 2.5.1.54). Genes: GCWU0000282_001391 (V2Y6S2)
  D-erythrose 4-phosphate + phosphoenolpyruvate + H2O = 7-phospho-2-dehydro-3-deoxy-D-arabino-heptonate + phosphate [RHEA:14717]
Step 2 of 7: 3-dehydroquinate synthase (EC 4.2.3.4). Genes: aroB (GCWU0000282_000111, V2XRC0)
  7-phospho-2-dehydro-3-deoxy-D-arabino-heptonate = 3-dehydroquinate + phosphate [RHEA:21968]
Step 3 of 7: 3-dehydroquinate dehydratase (EC 4.2.1.10). Genes: aroD (GCWU0000282_000603, V2XQ04)
  3-dehydroquinate = 3-dehydroshikimate + H2O [RHEA:21096]
Step 4 of 7: shikimate dehydrogenase (NADP(+)) (EC 1.1.1.25); quinate/shikimate dehydrogenase [NAD(P)(+)] (EC 1.1.1.282); quinate/shikimate dehydrogenase (NAD(+)) (EC 1.1.1.24). Genes: aroE (GCWU0000282_000604, V2ZBF9)
  shikimate + NADP(+) = 3-dehydroshikimate + NADPH + H(+) [RHEA:17737]
  shikimate + NAD(+) = 3-dehydroshikimate + NADH + H(+) [RHEA:17741]
  L-quinate + NAD(+) = 3-dehydroquinate + NADH + H(+) [RHEA:22364]
Step 5 of 7: shikimate kinase (EC 2.7.1.71). Genes: aroK (GCWU0000282_000602, V2Y5N8), aroK (GCWU0000282_001994, V2Z869)
  shikimate + ATP = 3-phosphoshikimate + ADP + H(+) [RHEA:13121]
Step 6 of 7: 3-phosphoshikimate 1-carboxyvinyltransferase (EC 2.5.1.19). Genes: aroA (GCWU0000282_002215, V2Y0Y7)
  3-phosphoshikimate + phosphoenolpyruvate = 5-O-(1-carboxyvinyl)-3-phosphoshikimate + phosphate [RHEA:21256]
Step 7 of 7: chorismate synthase (EC 4.2.3.5). Genes: aroC (GCWU0000282_000410, V2XPF7)
  5-O-(1-carboxyvinyl)-3-phosphoshikimate = chorismate + phosphate [RHEA:21020]
